A KEGG organism pathway
Organism: Myroides odoratimimus (Prokaryotes > Bacteria > Bacteroidota > Myroides)
Derived from the reference map by orthology, which does not show that the pathway is active here.

[Reaction sequence 1]
(1) Acetyl-CoA + Oxaloacetate <=> Citrate. Citrate + CoA <=> Acetyl-CoA + H2O + Oxaloacetate (R00351, EC 2.3.3.1). Catalysed by citrate synthase: gltA (AS202_02260).
(2) Citrate <=> Isocitrate. Citrate <=> cis-Aconitate + H2O (R01325, EC 4.2.1.3). Catalysed by aconitate hydratase: AS202_11125, acnA (AS202_13595); aconitate hydratase 2 / 2-methylisocitrate dehydratase: AS202_11115. Then: Isocitrate <=> cis-Aconitate + H2O (R01900, EC 4.2.1.3). Catalysed by aconitate hydratase: AS202_11125, acnA; aconitate hydratase 2 / 2-methylisocitrate dehydratase: AS202_11115. Alternatively: Citrate <=> Isocitrate (R01324, EC 4.2.1.3). Catalysed by aconitate hydratase: AS202_11125, acnA; aconitate hydratase 2 / 2-methylisocitrate dehydratase: AS202_11115.
(3) Isocitrate => 2-Oxoglutarate. Isocitrate + NADP+ <=> Oxalosuccinate + NADPH + H+ (R01899, EC 1.1.1.42). Catalysed by isocitrate dehydrogenase: AS202_01440. Then: Oxalosuccinate <=> 2-Oxoglutarate + CO2 (R00268, EC 1.1.1.42). Catalysed by isocitrate dehydrogenase: AS202_01440. Alternatively: Isocitrate + NADP+ <=> 2-Oxoglutarate + CO2 + NADPH + H+ (R00267, EC 1.1.1.42). Catalysed by isocitrate dehydrogenase: AS202_01440.
(4) 2-Oxoglutarate + Enzyme N6-(lipoyl)lysine => [Dihydrolipoyllysine-residue succinyltransferase] S-succinyldihydrolipoyllysine. 2-Oxoglutarate + Thiamin diphosphate <=> 3-Carboxy-1-hydroxypropyl-ThPP + CO2 (R00621, EC 1.2.4.2). Catalysed by 2-oxoglutarate dehydrogenase E1 component: AS202_07940. Then: 3-Carboxy-1-hydroxypropyl-ThPP + Enzyme N6-(lipoyl)lysine <=> [Dihydrolipoyllysine-residue succinyltransferase] S-succinyldihydrolipoyllysine + Thiamin diphosphate (R03316, EC 1.2.4.2). Catalysed by 2-oxoglutarate dehydrogenase E1 component: AS202_07940. Alternatively: 2-Oxoglutarate + Enzyme N6-(lipoyl)lysine <=> [Dihydrolipoyllysine-residue succinyltransferase] S-succinyldihydrolipoyllysine + CO2 (R01700, EC 1.2.4.2). Catalysed by 2-oxoglutarate dehydrogenase E1 component: AS202_07940.
(5) [Dihydrolipoyllysine-residue succinyltransferase] S-succinyldihydrolipoyllysine <=> Succinyl-CoA + Enzyme N6-(dihydrolipoyl)lysine. Succinyl-CoA + Enzyme N6-(dihydrolipoyl)lysine <=> CoA + [Dihydrolipoyllysine-residue succinyltransferase] S-succinyldihydrolipoyllysine (R02570, EC 2.3.1.61). Catalysed by 2-oxoglutarate dehydrogenase E2 component (dihydrolipoamide succinyltransferase): AS202_02050, AS202_07945.
(6) Enzyme N6-(dihydrolipoyl)lysine <=> Enzyme N6-(lipoyl)lysine. Enzyme N6-(dihydrolipoyl)lysine + NAD+ <=> Enzyme N6-(lipoyl)lysine + NADH + H+ (R07618, EC 1.8.1.4). Catalysed by dihydrolipoyl dehydrogenase: AS202_09425, AS202_14465.
(7) Succinyl-CoA <=> Succinate. ATP + Succinate + CoA <=> ADP + Orthophosphate + Succinyl-CoA (R00405, EC 6.2.1.5). Catalysed by succinyl-CoA synthetase alpha subunit: AS202_14050; succinyl-CoA synthetase beta subunit: sucC (AS202_12900). Alternatively: Succinyl-CoA + Acetate <=> Acetyl-CoA + Succinate (R10343, EC 2.8.3.18). Catalysed by succinyl-CoA:acetate CoA-transferase: AS202_13490.
(8) Succinate <=> Fumarate. Quinone + Succinate <=> Hydroquinone + Fumarate (R02164, EC 1.3.5.1). Catalysed by succinate dehydrogenase flavoprotein subunit: sdhA (AS202_16540), sdhA (AS202_04540); succinate dehydrogenase iron-sulfur subunit: AS202_16545, AS202_04535; succinate dehydrogenase cytochrome b subunit: AS202_16535, AS202_04545.
(9) Fumarate <=> (S)-Malate. (S)-Malate <=> Fumarate + H2O (R01082, EC 4.2.1.2). Catalysed by fumarate hydratase, class I: AS202_04310; fumarate hydratase, class II: fumC (AS202_00575).
(10) (S)-Malate => Oxaloacetate. (S)-Malate + NAD+ <=> Oxaloacetate + NADH + H+ (R00342, EC 1.1.1.37). Catalysed by malate dehydrogenase: AS202_12340. Alternatively: (S)-Malate + Quinone <=> Oxaloacetate + Hydroquinone (R00361, EC 1.1.5.4). Catalysed by malate dehydrogenase (quinone): AS202_13275.

[Reaction sequence 2]
(1) Pyruvate + Thiamin diphosphate => 2-(alpha-Hydroxyethyl)thiamine diphosphate. Pyruvate + Thiamin diphosphate <=> 2-(alpha-Hydroxyethyl)thiamine diphosphate + CO2 (R00014, EC 1.2.4.1). Catalysed by pyruvate dehydrogenase E1 component subunit alpha: AS202_02800; pyruvate dehydrogenase E1 component subunit beta: AS202_08770.
(2) 2-(alpha-Hydroxyethyl)thiamine diphosphate + Enzyme N6-(lipoyl)lysine <=> [Dihydrolipoyllysine-residue acetyltransferase] S-acetyldihydrolipoyllysine + Thiamin diphosphate (R03270, EC 1.2.4.1). Catalysed by pyruvate dehydrogenase E1 component subunit alpha: AS202_02800; pyruvate dehydrogenase E1 component subunit beta: AS202_08770.
(3) [Dihydrolipoyllysine-residue acetyltransferase] S-acetyldihydrolipoyllysine <=> Acetyl-CoA + Enzyme N6-(dihydrolipoyl)lysine. Acetyl-CoA + Enzyme N6-(dihydrolipoyl)lysine <=> CoA + [Dihydrolipoyllysine-residue acetyltransferase] S-acetyldihydrolipoyllysine (R02569, EC 2.3.1.12). Catalysed by pyruvate dehydrogenase E2 component (dihydrolipoyllysine-residue acetyltransferase): AS202_02795.
* Alternative to steps 1-3: Pyruvate => Acetyl-CoA. Pyruvate + CoA + NAD+ <=> Acetyl-CoA + CO2 + NADH + H+ (R00209, EC 1.2.1.104). Catalysed by pyruvate dehydrogenase E1 component subunit alpha: AS202_02800; pyruvate dehydrogenase E1 component subunit beta: AS202_08770; dihydrolipoyl dehydrogenase: AS202_09425, AS202_14465; pyruvate dehydrogenase E2 component (dihydrolipoyllysine-residue acetyltransferase): AS202_02795.
(4) Enzyme N6-(dihydrolipoyl)lysine <=> Enzyme N6-(lipoyl)lysine. Reaction R07618 (AS202_09425, AS202_14465), as in step 6 of reaction sequence 1.

[Further reactions]
* Oxaloacetate => Phosphoenolpyruvate. ATP + Oxaloacetate <=> ADP + Phosphoenolpyruvate + CO2 (R00341, EC 4.1.1.49). Catalysed by phosphoenolpyruvate carboxykinase (ATP): AS202_03685.

[Compounds on the reference map, across all species]
Pyruvate; Acetyl-CoA; 2-Oxoglutarate; Oxaloacetate; Succinate; Thiamin diphosphate; Phosphoenolpyruvate; Succinyl-CoA; Fumarate; (S)-Malate; Citrate; Isocitrate; cis-Aconitate; 2-(alpha-Hydroxyethyl)thiamine diphosphate; Oxalosuccinate; 3-Carboxy-1-hydroxypropyl-ThPP; Enzyme N6-(lipoyl)lysine; Enzyme N6-(dihydrolipoyl)lysine; [Dihydrolipoyllysine-residue succinyltransferase] S-succinyldihydrolipoyllysine; [Dihydrolipoyllysine-residue acetyltransferase] S-acetyldihydrolipoyllysine

This pathway is Citrate cycle (TCA cycle) - Myroides odoratimimus.
KEGG pathway mod00020
Class: Metabolism > Carbohydrate metabolism

The citrate cycle (TCA cycle, Krebs cycle) is an important aerobic pathway for the final steps of the oxidation of carbohydrates and fatty acids. The cycle starts with acetyl-CoA, the activated form of acetate, derived from glycolysis and pyruvate oxidation for carbohydrates and from beta oxidation of fatty acids. The two-carbon acetyl group in acetyl-CoA is transferred to the four-carbon compound of oxaloacetate to form the six-carbon compound of citrate. In a series of reactions two carbons in citrate are oxidized to CO2 and the reaction pathway supplies NADH for use in the oxidative phosphorylation and other metabolic processes. The pathway also supplies important precursor metabolites including 2-oxoglutarate. At the end of the cycle the remaining four-carbon part is transformed back to oxaloacetate. According to the genome sequence data, many organisms seem to lack genes for the full cycle, but contain genes for specific segments.

[Modules complete in this genome]
* Citrate cycle, first carbon oxidation, oxaloacetate => 2-oxoglutarate (M00010)
* Citrate cycle, second carbon oxidation, 2-oxoglutarate => oxaloacetate (M00011)
* Gluconeogenesis, oxaloacetate => fructose-6P (M00003)
* Citrate cycle (TCA cycle, Krebs cycle) (M00009)
* Pyruvate oxidation, pyruvate => acetyl-CoA (M00307)

[Related pathways]
* Glycolysis / Gluconeogenesis; Ascorbate and aldarate metabolism; Fatty acid biosynthesis; Fatty acid degradation; Oxidative phosphorylation; Arginine biosynthesis; Alanine, aspartate and glutamate metabolism; Valine, leucine and isoleucine degradation; Tyrosine metabolism; D-Amino acid metabolism; Glyoxylate and dicarboxylate metabolism
